MapMan bin: Multi-process regulation > phosphatidylinositol and inositol phosphate system > biosynthesis
Species: Actinidia chinensis
Database: MapMan bin assignment (PLAZA 5.0)
Identifier: 27.5.1
Parent bin: Multi-process regulation > phosphatidylinositol and inositol phosphate system
Child terms with annotated genes: Multi-process regulation > phosphatidylinositol and inositol phosphate system > biosynthesis > phosphatidylinositol synthase (PIS) (1); Multi-process regulation > phosphatidylinositol and inositol phosphate system > biosynthesis > lyso-phosphatidylinositol acyltransferase (LPIAT) (1); Multi-process regulation > phosphatidylinositol and inositol phosphate system > biosynthesis > myo-inositol-1-phosphate synthase (MIPS) (2); Multi-process regulation > phosphatidylinositol and inositol phosphate system > biosynthesis > phosphatidylinositol kinase activities (30); Multi-process regulation > phosphatidylinositol and inositol phosphate system > biosynthesis > inositol phosphate kinase activities (12)

Multi-process regulation > phosphatidylinositol and inositol phosphate system > biosynthesis > phosphatidylinositol synthase (PIS) (1):
Actinidia00624

Multi-process regulation > phosphatidylinositol and inositol phosphate system > biosynthesis > lyso-phosphatidylinositol acyltransferase (LPIAT) (1):
- Actinidia35560

Multi-process regulation > phosphatidylinositol and inositol phosphate system > biosynthesis > myo-inositol-1-phosphate synthase (MIPS) (2):
Actinidia28875, Actinidia32974

Multi-process regulation > phosphatidylinositol and inositol phosphate system > biosynthesis > phosphatidylinositol kinase activities (30):
- Actinidia12394
- Actinidia03502
- Actinidia36674
- Actinidia21831
- Actinidia13409
- Actinidia07473
- Actinidia00207
- Actinidia06150
- Actinidia24043
- Actinidia38441
- Actinidia29439
- Actinidia00513
- Actinidia26651
- Actinidia23050
- Actinidia22735
- Actinidia37855
- Actinidia14963
- Actinidia13023
- Actinidia06237
- Actinidia01822
- Actinidia26650
- Actinidia06630
- Actinidia15052
- Actinidia10140
- Actinidia10159
- Actinidia23310
- Actinidia28921
- Actinidia02598
- Actinidia39041
- Actinidia34036

Multi-process regulation > phosphatidylinositol and inositol phosphate system > biosynthesis > inositol phosphate kinase activities (12):
- Actinidia03359
- Actinidia06066
- Actinidia09181
- Actinidia10247
- Actinidia10461
- Actinidia14790
- Actinidia18395
- Actinidia19275
- Actinidia22523
- Actinidia25502
- Actinidia33615
- Actinidia36030
